Lipopolysaccharide biosynthesis in Owenweeksia hongkongensis DSM 17368

Class: Bacterial outer membrane biogenesis. Proteins placed by automatic annotation (unreviewed entries).

Member: 3-deoxy-8-phosphooctulonate synthase (EC 2.5.1.55). Genes: Oweho_0821 (G8R284)
  D-arabinose 5-phosphate + phosphoenolpyruvate + H2O = 3-deoxy-alpha-D-manno-2-octulosonate-8-phosphate + phosphate [RHEA:14053]
Member: 3-deoxy-manno-octulosonate cytidylyltransferase (EC 2.7.7.38). Genes: kdsB (Oweho_0893, G8R2U9)
  3-deoxy-alpha-D-manno-oct-2-ulosonate + CTP = CMP-3-deoxy-beta-D-manno-octulosonate + diphosphate [RHEA:23448]
